A KEGG organism pathway
Organism: Staphylococcus edaphicus (Prokaryotes > Bacteria > Bacilli > Staphylococcus)
Projected from a reference pathway through KEGG orthologs, so not all of it need apply to this organism.

[Reactions]
  Lactoyl-CoA => (S)-Lactate. Lactoyl-CoA + Acetate <=> (S)-Lactate + Acetyl-CoA (R05508, EC 2.8.3.1). Catalysed by propionate CoA-transferase: MNY58_13350.
  3-Vinylcatechol => 2-Hydroxy-6-oxoocta-2,4,7-trienoate. 3-Vinylcatechol + Oxygen <=> 2-Hydroxy-6-oxoocta-2,4,7-trienoate (R05404, EC 1.13.11.2). Catalysed by catechol 2,3-dioxygenase: MNY58_02075, MNY58_08655.

Name of this pathway: Styrene degradation - Staphylococcus edaphicus
KEGG pathway seda00643
Class: Metabolism > Xenobiotics biodegradation and metabolism
